A KEGG organism pathway
Organism: Physcomitrium patens (spreading earthmoss) (Eukaryotes > Plants > other Land plants > Mosses)
Derived from the reference map by orthology, which does not show that the pathway is active here.

Reaction sequence 1:
Step 1: Dolichyl phosphate => N-Acetyl-D-glucosaminyldiphosphodolichol. UDP-N-acetyl-alpha-D-glucosamine + Dolichyl phosphate <=> UMP + N-Acetyl-D-glucosaminyldiphosphodolichol (R05969, EC 2.7.8.15). Catalysed by UDP-N-acetylglucosamine--dolichyl-phosphate N-acetylglucosaminephosphotransferase: 112279140.
Step 2: N-Acetyl-D-glucosaminyldiphosphodolichol => N,N'-Chitobiosyldiphosphodolichol. UDP-N-acetyl-D-glucosamine + N-Acetyl-D-glucosaminyldiphosphodolichol <=> UDP + N,N'-Chitobiosyldiphosphodolichol (R05970, EC 2.4.1.141). Catalysed by beta-1,4-N-acetylglucosaminyltransferase: 112289050; beta-1,4-N-acetylglucosaminyltransferase: 112293228.
Step 3: N,N'-Chitobiosyldiphosphodolichol => (GlcNAc)2 (Man)1 (PP-Dol)1. GDP-D-mannose + N,N'-Chitobiosyldiphosphodolichol <=> GDP + G00003 (R05972, EC 2.4.1.142). Catalysed by beta-1,4-mannosyltransferase: 112275208.
Step 4: (GlcNAc)2 (Man)1 (PP-Dol)1 => (GlcNAc)2 (Man)2 (PP-Dol)1. GDP-D-mannose + G00003 <=> GDP + G00004 (R05973, EC 2.4.1.132). Catalysed by alpha-1,3/alpha-1,6-mannosyltransferase: 112289303.
Step 5: (GlcNAc)2 (Man)2 (PP-Dol)1 => (GlcNAc)2 (Man)3 (PP-Dol)1. GDP-D-mannose + G00004 <=> GDP + G00005 (R06238, EC 2.4.1.257). Catalysed by alpha-1,3/alpha-1,6-mannosyltransferase: 112289303.
Step 6: (GlcNAc)2 (Man)3 (PP-Dol)1 => (GlcNAc)2 (Man)4 (PP-Dol)1. G00005 + GDP-D-mannose <=> G10526 + GDP (R06127, EC 2.4.1.131). Catalysed by alpha-1,2-mannosyltransferase: 112290918.
Step 7: (GlcNAc)2 (Man)4 (PP-Dol)1 => (GlcNAc)2 (Man)5 (PP-Dol)1. G10526 + GDP-D-mannose <=> G00006 + GDP (R06128, EC 2.4.1.131). Catalysed by alpha-1,2-mannosyltransferase: 112290918.
Step 8: (GlcNAc)2 (Man)5 (PP-Dol)1 => (GlcNAc)2 (Man)6 (PP-Dol)1. Dolichyl phosphate D-mannose + G00006 <=> Dolichyl phosphate + G10595 (R06258, EC 2.4.1.258). Catalysed by alpha-1,3-mannosyltransferase: 112287567.
Step 9: (GlcNAc)2 (Man)6 (PP-Dol)1 => (GlcNAc)2 (Man)7 (PP-Dol)1. Dolichyl phosphate D-mannose + G10595 <=> Dolichyl phosphate + G10596 (R06259, EC 2.4.1.259). Catalysed by alpha-1,2-mannosyltransferase: 112283768.
Step 10: (GlcNAc)2 (Man)7 (PP-Dol)1 => (GlcNAc)2 (Man)8 (PP-Dol)1. Dolichyl phosphate D-mannose + G10596 <=> Dolichyl phosphate + G10597 (R06260, EC 2.4.1.260). Catalysed by alpha-1,6-mannosyltransferase: 112295252.
Step 11: (GlcNAc)2 (Man)8 (PP-Dol)1 => (GlcNAc)2 (Man)9 (PP-Dol)1. Dolichyl phosphate D-mannose + G10597 <=> Dolichyl phosphate + G00007 (R06261, EC 2.4.1.261). Catalysed by alpha-1,2-mannosyltransferase: 112283768.
Step 12: From the substrate of step 1: Dolichyl phosphate => Dolichyl beta-D-glucosyl phosphate. UDP-glucose + Dolichyl phosphate <=> UDP + Dolichyl beta-D-glucosyl phosphate (R01005, EC 2.4.1.117). Catalysed by dolichyl-phosphate beta-glucosyltransferase: 112279491, 112283785.
Step 13: Dolichyl beta-D-glucosyl phosphate + (GlcNAc)2 (Man)9 (PP-Dol)1 => (Glc)1 (GlcNAc)2 (Man)9 (PP-Dol)1. Dolichyl D-glucosyl phosphate + G00007 <=> Dolichyl phosphate + G10598 (R06262, EC 2.4.1.267). Catalysed by alpha-1,3-glucosyltransferase: 112295718.
Step 14: (Glc)1 (GlcNAc)2 (Man)9 (PP-Dol)1 => (Glc)2 (GlcNAc)2 (Man)9 (PP-Dol)1. Dolichyl D-glucosyl phosphate + G10598 <=> Dolichyl phosphate + G10599 (R06263, EC 2.4.1.265). Catalysed by alpha-1,3-glucosyltransferase: 112291898.
Step 15: (Glc)2 (GlcNAc)2 (Man)9 (PP-Dol)1 => (Glc)3 (GlcNAc)2 (Man)9 (PP-Dol)1. Dolichyl D-glucosyl phosphate + G10599 <=> Dolichyl phosphate + G00008 (R06264, EC 2.4.1.256). Catalysed by alpha-1,2-glucosyltransferase: 112280910.

Reaction sequence 2:
Step 1: (Glc)3 (GlcNAc)2 (Man)9 (Asn)1 => (Glc)2 (GlcNAc)2 (Man)9 (Asn)1. H2O + G00009 <=> beta-D-Glucose + G00171 (R05979, EC 3.2.1.106). Catalysed by mannosyl-oligosaccharide glucosidase: 112289032.
Step 2: (Glc)2 (GlcNAc)2 (Man)9 (Asn)1 => (Glc)1 (GlcNAc)2 (Man)9 (Asn)1. H2O + G00171 <=> D-Glucose + G00010 (R05980, EC 3.2.1.207). Catalysed by mannosyl-oligosaccharide alpha-1,3-glucosidase: 112296109.
Step 3: (Glc)1 (GlcNAc)2 (Man)9 (Asn)1 => (GlcNAc)2 (Man)9 (Asn)1. H2O + G00010 <=> D-Glucose + G00011 (R05981, EC 3.2.1.207). Catalysed by mannosyl-oligosaccharide alpha-1,3-glucosidase: 112296109.
Step 4: (GlcNAc)2 (Man)9 (Asn)1 => (GlcNAc)2 (Man)8 (Asn)1. H2O + G00011 <=> D-Mannose + G10694 (R06722, EC 3.2.1.209). Catalysed by endoplasmic reticulum Man9GlcNAc2 1,2-alpha-mannosidase: 112287912.
Step 5: (GlcNAc)2 (Man)8 (Asn)1 => (GlcNAc)2 (Man)5 (Asn)1. G10694 + 3 H2O <=> G00012 + 3 D-Mannose (R12479, EC 3.2.1.113). Catalysed by mannosyl-oligosaccharide alpha-1,2-mannosidase: 112276346, 112276117.

Further reactions:
* (GlcNAc)3 (Man)5 (Asn)1 => (GlcNAc)3 (Man)3 (Asn)1. G00013 + 2 H2O <=> G00014 + 2 alpha-D-Mannose (R05984, EC 3.2.1.114). Catalysed by alpha-mannosidase II: 112275693.
* (GlcNAc)3 (Man)3 (Asn)1 => (GlcNAc)4 (Man)3 (Asn)1. UDP-N-acetyl-D-glucosamine + G00014 <=> UDP + G00015 (R05985, EC 2.4.1.143). Catalysed by alpha-1,6-mannosyl-glycoprotein beta-1,2-N-acetylglucosaminyltransferase: 112286128, 112289173.
* (GlcNAc)4 (Man)3 (Asn)1 => (GlcNAc)5 (Man)3 (Asn)1. UDP-N-acetyl-D-glucosamine + G00015 <=> UDP + G00019 (R05986, EC 2.4.1.144). Catalysed by beta-1,4-mannosyl-glycoprotein beta-1,4-N-acetylglucosaminyltransferase: 112273237, 112276551.
* (Glc)3 (GlcNAc)2 (Man)9 (PP-Dol)1 + Protein asparagine => Dolichyl diphosphate + (Glc)3 (GlcNAc)2 (Man)9 (Asn)1. Protein asparagine + G00008 <=> Dolichyl diphosphate + G00009 (R05976, EC 2.4.99.18). Catalysed by dolichyl-diphosphooligosaccharide---protein glycosyltransferase: 112289583, 112289889, 112294537; dolichyl-diphosphooligosaccharide---protein glycosyltransferase subunit 1 (ribophorin I): 112273312; dolichyl-diphosphooligosaccharide---protein glycosyltransferase subunit 2 (ribophorin II): 112285136; dolichyl-diphosphooligosaccharide---protein glycosyltransferase subunit DAD1/OST2: 112284433, 112293215; dolichyl-diphosphooligosaccharide---protein glycosyltransferase subunit DDOST/WBP1: 112276933; dolichyl-diphosphooligosaccharide---protein glycosyltransferase subunit MAGT1/TUSC3: 112277812, 112287750, 112280352; oligosaccharyltransferase complex subunit OSTC: 112282004; transmembrane protein 258: 112288389.
* Dolichol => Dolichyl phosphate. CTP + Dolichol <=> CDP + Dolichyl phosphate (R01018, EC 2.7.1.108). Catalysed by dolichol kinase: 112290520.
* GDP-mannose + Dolichyl phosphate => Dolichyl phosphate D-mannose. GDP-mannose + Dolichyl phosphate <=> GDP + Dolichyl phosphate D-mannose (R01009, EC 2.4.1.83). Catalysed by dolichol-phosphate mannosyltransferase: 112290205; dolichol phosphate-mannose biosynthesis regulatory protein: 112274769; dolichol-phosphate mannosyltransferase subunit 3: 112273050.
* (GlcNAc)2 (Man)5 (Asn)1 => (GlcNAc)3 (Man)5 (Asn)1. UDP-N-acetyl-D-glucosamine + G00012 <=> UDP + G00013 (R05983, EC 2.4.1.101). Catalysed by alpha-1,3-mannosyl-glycoprotein beta-1,2-N-acetylglucosaminyltransferase: 112275318.
* Dolichyl diphosphate => Dolichyl phosphate. Dolichyl diphosphate + H2O <=> Dolichyl phosphate + Orthophosphate (R01004, EC 3.6.1.43). Catalysed by dolichyldiphosphatase: 112282411, 112293688.
* Polyprenol => Dolichol. Dolichol + NADP+ <=> Polyprenol + NADPH + H+ (R12299, EC 1.3.1.94). Catalysed by 3-oxo-5-alpha-steroid 4-dehydrogenase 3 / polyprenol reductase: 112294840.
* ditrans,polycis-Polyprenal => Dolichal. Dolichal + NADP+ <=> ditrans,polycis-Polyprenal + NADPH + H+ (R13444, EC 1.3.1.94). Catalysed by 3-oxo-5-alpha-steroid 4-dehydrogenase 3 / polyprenol reductase: 112294840.

Interactions and regulation (reference wiring, genes placed by orthology):
* 112287912 [MAN1B] is linked to 112276346 [MAN1A_C]/112276117 [MAN1A_C] (relation type not given).
* 112276346 [MAN1A_C]/112276117 [MAN1A_C] is linked to 112275318 [MGAT1] (relation type not given).

The pathway described above: N-Glycan biosynthesis - Physcomitrium patens (spreading earthmoss)
KEGG pathway ppp00510
Class: Metabolism > Glycan biosynthesis and metabolism

Modules complete in this genome:
* N-glycan precursor biosynthesis (M00055)
* N-glycosylation by oligosaccharyltransferase (M00072)
* N-glycan precursor trimming (M00073)
